Organism: Actinidia chinensis
Source: MapMan bin assignment (PLAZA 5.0)

Genes assigned to this bin (12):
Actinidia09639, Actinidia20011, Actinidia01054, Actinidia13368, Actinidia33625, Actinidia15591, Actinidia08060, Actinidia18500, Actinidia40357, Actinidia06562, Actinidia30636, Actinidia34029

MapMan bin: RNA biosynthesis > transcriptional regulation > transcription factor (CAMTA)
Identifier: 15.5.26
Parent bin: RNA biosynthesis > transcriptional regulation
